A KEGG organism pathway
Organism: Bacillus cytotoxicus (Prokaryotes > Bacteria > Bacilli > Bacillus)
Genes are placed on KEGG's reference pathway by orthology. The organism may not use every step.

Genes
Bcer98_0048: transcription-repair coupling factor [K03723; EC 5.6.2.4]
Bcer98_3709: excinuclease ABC, A subunit [K03701]
Bcer98_3710: excinuclease ABC, B subunit [K03702]
Bcer98_3219: excinuclease ABC, C subunit [K03703]
Bcer98_0285: ATP-dependent DNA helicase PcrA [K03657; EC 5.6.2.4]
Bcer98_0943: UvrD/REP helicase [K03657; EC 5.6.2.4]
Bcer98_1990: UvrD/REP helicase [K03657; EC 5.6.2.4]
Bcer98_3272: DNA polymerase I [K02335; EC 2.7.7.7]
Bcer98_0286: DNA ligase, NAD-dependent [K01972; EC 6.5.1.2]

Name of this pathway: Nucleotide excision repair - Bacillus cytotoxicus
KEGG pathway bcy03420
Class: Genetic Information Processing > Replication and repair

Nucleotide excision repair (NER) is a mechanism to recognize and repair bulky DNA damage caused by compounds, environmental carcinogens, and exposure to UV-light. In humans hereditary defects in the NER pathway are linked to at least three diseases: xeroderma pigmentosum (XP), Cockayne syndrome (CS), and trichothiodystrophy (TTD). The repair of damaged DNA involves at least 30 polypeptides within two different sub-pathways of NER known as transcription-coupled repair (TCR-NER) and global genome repair (GGR-NER). TCR refers to the expedited repair of lesions located in the actively transcribed strand of genes by RNA polymerase II (RNAP II). In GGR-NER the first step of damage recognition involves XPC-hHR23B complex together with XPE complex (in prokaryotes, uvrAB complex). The following steps of GGR-NER and TCR-NER are similar.
